L-methionine biosynthesis via de novo pathway in Roseivirga pacifica

Class: Amino-acid biosynthesis. Proteins placed by automatic annotation (unreviewed entries).

Sub-pathway: L-homocysteine from O-succinyl-L-homoserine
Step 1 of 1. Genes: metZ (SAMN05216290_1716, A0A1I0P4F7)
  O-succinyl-L-homoserine + hydrogen sulfide = L-homocysteine + succinate [RHEA:27826]

Sub-pathway: L-homoserine from L-aspartate
Step 1 of 3: aspartate kinase (EC 2.7.2.4). Genes: SAMN05216290_0542 (A0A1I0MNY4), SAMN05216290_3699 (A0A1I0RJR0)
  L-aspartate + ATP = 4-phospho-L-aspartate + ADP [RHEA:23776]
Step 1 of 3: aspartate kinase (EC 2.7.2.4); homoserine dehydrogenase (EC 1.1.1.3). Genes: SAMN05216290_2541 (A0A1I0QP85)
  L-aspartate + ATP = 4-phospho-L-aspartate + ADP [RHEA:23776]
  L-homoserine + NAD(+) = L-aspartate 4-semialdehyde + NADH + H(+) [RHEA:15757]
  L-homoserine + NADP(+) = L-aspartate 4-semialdehyde + NADPH + H(+) [RHEA:15761]
Step 2 of 3: aspartate-semialdehyde dehydrogenase (EC 1.2.1.11). Genes: asd (SAMN05216290_0884, A0A1I0N361)
  L-aspartate 4-semialdehyde + phosphate + NADP(+) = 4-phospho-L-aspartate + NADPH + H(+) [RHEA:24284]
Step 3 of 3: homoserine dehydrogenase (EC 1.1.1.3). Genes: SAMN05216290_0369 (A0A1I0MHP9)
  L-homoserine + NADP(+) = L-aspartate 4-semialdehyde + NADPH + H(+) [RHEA:15761]

Sub-pathway: L-methionine from L-homocysteine (MetH route)
Step 1 of 1: methionine synthase (EC 2.1.1.13). Genes: SAMN05216290_2741 (A0A1I0QUM3)
  (6S)-5-methyl-5,6,7,8-tetrahydrofolate + L-homocysteine = (6S)-5,6,7,8-tetrahydrofolate + L-methionine [RHEA:11172]
